Cellular respiration > oxidative phosphorylation > NADH dehydrogenase complex > non-core modules > alpha subcomplex
Elaeis guineensis, MapMan bin assignment (PLAZA 5.0)

Identifier: 2.4.1.4.1
Parent bin: Cellular respiration > oxidative phosphorylation > NADH dehydrogenase complex > non-core modules
Child terms with annotated genes: Cellular respiration > oxidative phosphorylation > NADH dehydrogenase complex > non-core modules > alpha subcomplex > component NDUFA1 (1); Cellular respiration > oxidative phosphorylation > NADH dehydrogenase complex > non-core modules > alpha subcomplex > component NDUFA13 (2); Cellular respiration > oxidative phosphorylation > NADH dehydrogenase complex > non-core modules > alpha subcomplex > component NDUFA2 (1); Cellular respiration > oxidative phosphorylation > NADH dehydrogenase complex > non-core modules > alpha subcomplex > component NDUFA5 (2); Cellular respiration > oxidative phosphorylation > NADH dehydrogenase complex > non-core modules > alpha subcomplex > component NDUFA6 (1); Cellular respiration > oxidative phosphorylation > NADH dehydrogenase complex > non-core modules > alpha subcomplex > component NDUFA7 (4); Cellular respiration > oxidative phosphorylation > NADH dehydrogenase complex > non-core modules > alpha subcomplex > component NDUFA8 (3); Cellular respiration > oxidative phosphorylation > NADH dehydrogenase complex > non-core modules > alpha subcomplex > component NDUFA9 (2); Cellular respiration > oxidative phosphorylation > NADH dehydrogenase complex > non-core modules > alpha subcomplex > component NDUFA12 (2)

Cellular respiration > oxidative phosphorylation > NADH dehydrogenase complex > non-core modules > alpha subcomplex > component NDUFA1 (1):
p5.00_sc00007_p0126

Cellular respiration > oxidative phosphorylation > NADH dehydrogenase complex > non-core modules > alpha subcomplex > component NDUFA13 (2):
p5.00_sc00076_p0034, p5.00_sc00284_p0006

Cellular respiration > oxidative phosphorylation > NADH dehydrogenase complex > non-core modules > alpha subcomplex > component NDUFA2 (1):
p5.00_sc02855_p0001

Cellular respiration > oxidative phosphorylation > NADH dehydrogenase complex > non-core modules > alpha subcomplex > component NDUFA5 (2):
p5.00_sc00033_p0218 p5.00_sc00007_p0238

Cellular respiration > oxidative phosphorylation > NADH dehydrogenase complex > non-core modules > alpha subcomplex > component NDUFA6 (1):
p5.00_sc00074_p0058

Cellular respiration > oxidative phosphorylation > NADH dehydrogenase complex > non-core modules > alpha subcomplex > component NDUFA7 (4):
p5.00_sc00151_p0047, p5.00_sc00011_p0030, p5.00_sc00095_p0001, p5.00_sc00151_p0048

Cellular respiration > oxidative phosphorylation > NADH dehydrogenase complex > non-core modules > alpha subcomplex > component NDUFA8 (3):
- p5.00_sc00173_p0033
- p5.00_sc00007_p0010
- p5.00_sc00033_p0065

Cellular respiration > oxidative phosphorylation > NADH dehydrogenase complex > non-core modules > alpha subcomplex > component NDUFA9 (2):
- p5.00_sc00076_p0130
- p5.00_sc00017_p0255

Cellular respiration > oxidative phosphorylation > NADH dehydrogenase complex > non-core modules > alpha subcomplex > component NDUFA12 (2):
p5.00_sc00002_p0046 p5.00_sc00075_p0042
